One subsystem of AGORA2 Bacillus rubiinfantis mt2, a genome-scale metabolic model of Bacillus rubiinfantis mt2, version 2.01: 14 reactions and 9 genes.

reaction | equation | compartment | EC | gene rule | PMID
1-deoxy-D-xylulose 5-phosphate synthase | Glyceraldehyde 3-phosphate + H+ + Pyruvate → CO2 + 1-deoxy-D-xylulose 5-phosphate | cytosol | 4.1.3.37 | BN1069_RS08435 | -
1-deoxy-D-xylulose reductoisomerase, reversible | 1-deoxy-D-xylulose 5-phosphate + H+ + NADPH ⇌ 2-C-methyl-D-erythritol 4-phosphate + NADP+ | cytosol | 1.1.1.267 | BN1069_RS13880 | -
2-C-methyl-D-erythritol 4-phosphate cytidylyltransferase | 2-C-methyl-D-erythritol 4-phosphate + CTP + H+ → 4-(cytidine 5-diphospho)-2-C-methyl-D-erythritol + Diphosphate | cytosol | 2.7.7.60 | BN1069_RS01270 | -
4-(cytidine 5-diphospho)-2-C-methyl-D-erythritol kinase | 4-(cytidine 5-diphospho)-2-C-methyl-D-erythritol + ATP → 2-phospho-4-(cytidine 5-diphospho)-2-C-methyl-D-erythritol + ADP + H+ | cytosol | 2.7.1.148 | BN1069_RS05835 | -
2-C-methyl-D-erythritol 2,4-cyclodiphosphate synthase | 2-phospho-4-(cytidine 5-diphospho)-2-C-methyl-D-erythritol → 2-C-methyl-D-erythritol 2,4-cyclodiphosphate + CMP | cytosol | 4.6.1.12 | BN1069_RS01265 | -
2C-methyl-D-erythritol 2,4 cyclodiphosphate dehydratase | 2-C-methyl-D-erythritol 2,4-cyclodiphosphate + NADH → 1-hydroxy-2-methyl-2-(E)-butenyl 4-diphosphate + H2O + NAD+ | cytosol | 1.17.7.1 | BN1069_RS08085 | -
1-hydroxy-2-methyl-2-(E)-butenyl 4-diphosphate reductase (dmpp) | 1-hydroxy-2-methyl-2-(E)-butenyl 4-diphosphate + H+ + NADH → Dimethylallyl diphosphate + H2O + NAD+ | cytosol | 1.17.1.2 | BN1069_RS08035 | -
4-hydroxy-3-methylbut-2-enyl diphosphate reductase (NADP), reversible | 1-hydroxy-2-methyl-2-(E)-butenyl 4-diphosphate + H+ + NADPH ⇌ Dimethylallyl diphosphate + H2O + NADP+ | cytosol | 1.17.1.2 | BN1069_RS08035 | -
1-hydroxy-2-methyl-2-(E)-butenyl 4-diphosphate reductase (ipdp) | 1-hydroxy-2-methyl-2-(E)-butenyl 4-diphosphate + H+ + NADH → H2O + Isopentenyl diphosphate + NAD+ | cytosol | 1.17.1.2 | BN1069_RS08035 | -
geranylgeranyltranstransferase | 2-trans,6-trans,10-trans-geranylgeranyl diphosphate(3-) + Isopentenyl diphosphate → all-trans-Pentaprenyl diphosphate + Diphosphate | cytosol | 2.5.1.81 | BN1069_RS09205 or BN1069_RS09195 | -
trans-pentaprenyltranstransferase | Isopentenyl diphosphate + all-trans-Pentaprenyl diphosphate → all-trans-Hexaprenyl diphosphate + Diphosphate | cytosol | 2.5.1.90 | BN1069_RS09205 or BN1069_RS09195 | -
trans-hexaprenyltranstransferase | all-trans-Hexaprenyl diphosphate + Isopentenyl diphosphate → all-trans-Heptaprenyl diphosphate + Diphosphate | cytosol | 2.5.1.30 | BN1069_RS09195 and BN1069_RS09205 | -
all-trans-Heptaprenyltransferase | all-trans-Heptaprenyl diphosphate + Isopentenyl diphosphate → all-trans-Octaprenyl diphosphate + Diphosphate | cytosol | 2.5.1.90 | - | -
isopentenyl-diphosphateNAD(P)+ oxidoreductase | 1-hydroxy-2-methyl-2-(E)-butenyl 4-diphosphate + H+ + NADPH → H2O + Isopentenyl diphosphate + NADP+ | cytosol | 1.17.1.2 | BN1069_RS08035 | -

Genes: BN1069_RS05835, BN1069_RS08035, BN1069_RS13880, BN1069_RS08435, BN1069_RS09205, BN1069_RS09195, BN1069_RS08085, BN1069_RS01265, BN1069_RS01270

Subsystem: Terpenoid backbone biosynthesis